MapMan bin: Protein modification > phosphorylation > atypical protein kinase (RIO)
Species: Beta vulgaris subsp. vulgaris
Database: MapMan bin assignment (MapMan store resource 534)
Identifier: 18.4.21
Parent bin: Protein modification > phosphorylation

Genes assigned to this bin (2):
- bv6_144180_imzi
- bv9_219540_cesk
